EMBL GEMs Borrelia afzelii HLJ01: genome-scale metabolic model of Borrelia afzelii HLJ01
Built automatically with CarveMe from the RefSeq genome (Machado et al. 2018, PMID 30192979).

The model has 663 reactions, 550 metabolites and 133 genes. Metabolites by compartment: cytosol 369, extracellular space 103, periplasm 78.
The model file names no subsystems; reactions are grouped by the subsystem or pathway that their identifiers have in BiGG, VMH, KEGG or MetaCyc, so a group may be only a fragment of its pathway.

Subsystems (reactions, genes):
- Exchange and demand reactions: 102, 0
- Nucleotide Salvage Pathway: 51, 18
- Transport, Outer Membrane Porin: 43, 1
- Transport: 43, 9
- Cofactor and Prosthetic Group Biosynthesis: 40, 16
- Transport, Inner Membrane: 39, 4
- Alternate Carbon Metabolism: 36, 18
- Membrane Lipid Metabolism: 31, 2
- Cell Envelope Biosynthesis: 29, 12
- Transport, extracellular: 29, 6
- Glycerophospholipid metabolism: 27, 3
- Murein Recycling: 24, 14
- Glycolysis / Gluconeogenesis: 17, 12
- Inorganic Ion Transport and Metabolism: 12, 3
- Pentose phosphate pathway: 10, 4
- Transport, Outer Membrane: 7, 1
- Methionine Metabolism: 7, 4
- Aromatic Compound degradation: 7, 0
- Reactions with no subsystem: 7, 3
- Folate Metabolism: 6, 2
- Sterol Biosynthesis: 6, 2
- Murein Biosynthesis: 6, 3
- Pyruvate metabolism: 5, 2
- Cysteine Metabolism: 4, 3
- Purine and Pyrimidine Biosynthesis: 4, 1
- Central Metabolism: 4, 1
- Nucleotide Metabolism: 3, 2
- Nucleotides: 3, 2
- Arginine and proline metabolism: 3, 2
- Pyrimidine metabolism: 3, 1
- Fatty Acid Metabolism: 3, 0
- Nucleotides and nucleic acids: 2, 1
- Alanine and Aspartate Metabolism: 2, 1
- Starch and sucrose metabolism: 2, 2
- Nitrogen metabolism: 2, 0
- Purine metabolism: 2, 2
- Polyprenyl Metabolism: 2, 1
- Glycine and Serine Metabolism: 2, 1
- Vitamins and Cofactor Biosynthesis: 2, 1
- Redox Metabolism: 2, 0
- Biomass and maintenance functions: 2, 3
- Pentose and glucuronate interconversions: 2, 0
- Glycine, serine, alanine, and threonine metabolism: 2, 1
- Aromatic Compounds Degradation, B Ketoadipate pathway: 1, 0
- Benzoate degradation: 1, 1
- Aminosugars metabolism: 1, 0
- Stickland Reaction: 1, 0
- Sulfur metabolism: 1, 0
- Urea cycle/amino group metabolism: 1, 0
- ATP-driven transport: 1, 0
- Alanine, aspartate and glutamate metabolism: 1, 0
- Threonine and Lysine Metabolism: 1, 0
- Cellulose Metabolism: 1, 0
- Glycine, serine and threonine metabolism: 1, 0
- Fatty acid activation: 1, 1
- Galactose metabolism: 1, 0
- DGLU transport: 1, 0
- Glyoxylate and dicarboxylate metabolism: 1, 1
- Butanoate metabolism: 1, 0
- Energy Metabolism: 1, 0
- NAD Metabolism: 1, 1
- Nicotinate and nicotinamide metabolism: 1, 1
- Anaplerotic Reactions: 1, 0
- Histidine metabolism: 1, 1
- Calvin cycle/Pentose phosphate pathway: 1, 0
- Pyridoxine Metabolism: 1, 0
- Carbon fixation: 1, 0
- Citric Acid Cycle: 1, 0
- Nucleotide interconversion: 1, 0
- Oxidative Phosphorylation: 1, 2
- Valine, leucine, and isoleucine metabolism: 1, 0

Biomass reaction Biomass reaction: 0.000215957 10-Formyltetrahydrofolate + 0.497466 L-Alanine + 0.000215957 S-Adenosyl-L-methionine + 0.286451 L-Arginine + 0.233442 L-Asparagine + 0.233442 L-Aspartate + 52.4155 ATP + 0.00504062 Calcium + 0.00504062 Chloride + 0.000557809 Coenzyme A + 9.68419e-05 Co2+ + 0.129292 CTP + 0.000686609 Cu2+ + 0.0886878 L-Cysteine + 0.0253397 DATP + 0.0261638 DCTP + 0.0261638 DGTP + 0.0253397 DTTP + 0.000215957 Flavin adenine dinucleotide oxidized + 0.00650293 Fe2+ + 0.00756142 Fe3+ + 0.254849 L-Glutamine + 0.254849 L-Glutamate + 0.59329 Glycine + 0.208303 GTP + 47.0666 H2O + 0.0917461 L-Histidine + 0.281354 L-Isoleucine + 0.189029 Potassium + 0.436303 L-Leucine + 0.332324 L-Lysine + 0.148832 L-Methionine + 0.00840103 Magnesium + 0.000215957 5,10-Methylenetetrahydrofolate + 0.000669178 Mn2+ + 9.68419e-05 Menaquinol 8 + 0.00177318 Nicotinamide adenine dinucleotide + 0.000432883 Nicotinamide adenine dinucleotide phosphate + 0.179414 L-Phenylalanine + 0.214074 L-Proline + 0.000215957 Pyridoxal 5'-phosphate + 0.000215957 Riboflavin + 0.208977 L-Serine + 0.004201 Sulfate + 0.000215957 5,6,7,8-Tetrahydrofolate + 0.000215957 Thiamine diphosphate + 0.245675 L-Threonine + 0.0550478 L-Tryptophan + 0.133541 L-Tyrosine + 0.0968419 Undecaprenyl-diphospho-N-acetylmuramoyl-(N-acetylglucosamine)-L-ala-D-glu-meso-2,6-diaminopimeloyl-D-ala-D-ala + 0.139553 UTP + 0.409798 L-Valine + 0.000330231 Zinc => 52.2462 ADP + 52.2462 H+ + 52.242 Phosphate + 0.749462 Diphosphate